Pathway: Nitrogen metabolism - Phyllopteryx taeniolatus (common seadragon)
KEGG pathway ptao00910
Organism: Phyllopteryx taeniolatus (common seadragon) (Eukaryotes > Animals > Fishes > other Teleostei)
Genes are placed on KEGG's reference pathway by orthology. The organism may not use every step.
Class: Metabolism > Energy metabolism

[Reactions]
Ammonia => Carbamoyl phosphate. 2 ATP + Ammonia + CO2 + H2O <=> 2 ADP + Orthophosphate + Carbamoyl phosphate (R00149, EC 6.3.4.16). Catalysed by carbamoyl-phosphate synthase (ammonia): cps1 (133486970).
Ammonia => L-Glutamine. ATP + L-Glutamate + Ammonia <=> ADP + Orthophosphate + L-Glutamine (R00253, EC 6.3.1.2). Catalysed by glutamine synthetase: 133480296, 133488786, 133490194.
L-Glutamate <=> Ammonia. L-Glutamate + NAD+ + H2O <=> 2-Oxoglutarate + Ammonia + NADH + H+ (R00243, EC 1.4.1.3). Catalysed by glutamate dehydrogenase (NAD(P)+): glud1b (133469026), glud1a (133485716).
L-Glutamate <=> Ammonia. L-Glutamate + NADP+ + H2O <=> 2-Oxoglutarate + Ammonia + NADPH + H+ (R00248, EC 1.4.1.3). Catalysed by glutamate dehydrogenase (NAD(P)+): glud1b, glud1a.
CO2 => HCO3-. HCO3- + H+ <=> CO2 + H2O (R10092, EC 4.2.1.1). Catalysed by carbonic anhydrase: ca7 (133472644), ca6 (133475632), ca5a (133477766), ca12 (133478495), ca14 (133479876), ca8 (133488490); carbonic anhydrase 2: 133470302, cahz (133489211); carbonic anhydrase 4: ca4a (133466905), 133469698, 133469820, ca4b (133482408).
